Organism: Methylocella silvestris BL2. Proteins placed by automatic annotation (unreviewed entries).

Sub-pathway: AMP from IMP
Step 2 of 2: adenylosuccinate lyase (EC 4.3.2.2). Genes: Msil_1095 (B8END3)
  N(6)-(1,2-dicarboxyethyl)-AMP = fumarate + AMP [RHEA:16853]
  (2S)-2-[5-amino-1-(5-phospho-beta-D-ribosyl)imidazole-4-carboxamido]succinate = 5-amino-1-(5-phospho-beta-D-ribosyl)imidazole-4-carboxamide + fumarate [RHEA:23920]

Pathway: AMP biosynthesis via de novo pathway (purine metabolism) in Methylocella silvestris BL2.
